Gut microbiome atlas model msp_1422: Arginine and proline metabolism
Organism: unclassified Ruminococcaceae (metagenomic species pangenome msp_1422)
10 reactions.
The model file names no subsystems; reactions are grouped by the subsystem or pathway that their identifiers have in BiGG, VMH, KEGG or MetaCyc, so a group may be only a fragment of its pathway.

- 2-Oxoglutarate + N-Acetylornithine ⇌ L-Glutamate + 2-Acetamido-5-oxopentanoate in the cytosol. N2-Acetyl-L-ornithine:2-oxoglutarate aminotransferase (EC 2.6.1.11), no gene assigned.
- ATP + L-Glutamate + H+ ⇌ ADP + L-Glutamyl 5-phosphate in the cytosol. ATP:L-glutamate 5-phosphotransferase (EC 2.7.2.11), no gene assigned.
- NADP + Phosphate + L-Glutamate5-semialdehyde ⇌ NADPH + L-Glutamyl 5-phosphate in the cytosol. L-Glutamate-5-semialdehyde:NADP+ 5-oxidoreductase (phosphorylationg) (EC 1.2.1.41), no gene assigned.
- Acetyl-CoA + L-Glutamate → CoA + H+ + N-Acetyl-L-glutamate in the cytosol. Acetyl-CoA:L-glutamate N-acetyltransferase (EC 2.3.1.1), no gene assigned.
- L-Glutamate + N-Acetylornithine ⇌ Ornithine + N-Acetyl-L-glutamate in the cytosol. N2-Acetyl-L-ornithine:L-glutamate N-acetyltransferase (EC 2.3.1.35), no gene assigned.
- Ornithine + H+ → CO2 + Putrescine in the cytosol. L-Ornithine carboxy-lyase (EC 4.1.1.17), no gene assigned.
- 2-Oxoglutarate + Putrescine ⇌ L-Glutamate + 4-Aminobutanal in the cytosol. putrescine:2-oxoglutarate aminotransferase (EC 2.6.1.29, 2.6.1.82), no gene assigned.
- H2O + NAD + 4-Aminobutanal → NADH + 2 H+ + GABA in the cytosol. 4-aminobutanal:NAD+ 1-oxidoreductase (EC 1.2.1.19, 1.2.1.3), no gene assigned.
- ATP + H+ + N-Acetyl-L-glutamate ⇌ ADP + n-acetylglutamyl-phosphate in the cytosol. ATP:N-acetyl-L-glutamate 5-phosphotransferase (EC 2.7.2.8), no gene assigned.
- NADP + Phosphate + 2-Acetamido-5-oxopentanoate ⇌ NADPH + n-acetylglutamyl-phosphate in the cytosol. N-Acetyl-L-glutamate-5-semialdehyde:NADP+ 5-oxidoreductase (EC 1.2.1.38), no gene assigned.